Organism: Glutamicibacter mishrai. Proteins placed by automatic annotation (unreviewed entries).

Other members. Genes: D3791_14950 (A0A6H0SLL1)

Pathway: phytoene biosynthesis (carotenoid biosynthesis) in Glutamicibacter mishrai.
